Pathway: Glycine, serine and threonine metabolism - Ferrigenium straubiae
KEGG pathway fst00260
Organism: Ferrigenium straubiae (Prokaryotes > Bacteria > Betaproteobacteria > Ferrigenium)
The steps and any description are KEGG's general ones. This genome's genes are matched to them by orthology.
Only part of this genome's gene assignments is listed here.
Class: Metabolism > Amino acid metabolism

Reactions:
- L-Serine => Pyruvate. L-Serine <=> Pyruvate + Ammonia (R00220, EC 4.3.1.19). Catalysed by threonine dehydratase: ilvA (ACRRNM_08855).
- L-Threonine => 2-Oxobutanoate. L-Threonine <=> 2-Oxobutanoate + Ammonia (R00996, EC 4.3.1.19). Catalysed by threonine dehydratase: ilvA.
